Pathway: Alanine, aspartate and glutamate metabolism - Nocardioides okcheonensis
KEGG pathway noq00250
Organism: Nocardioides okcheonensis (Prokaryotes > Bacteria > Actinomycetota > Nocardioides)
Projected from a reference pathway through KEGG orthologs, so not all of it need apply to this organism.
Class: Metabolism > Amino acid metabolism

[GABA (gamma-Aminobutyrate) shunt (module M00027, partly present)]
1) L-Glutamate => 4-Aminobutanoate. Reaction R00261. No gene is listed for this step.
2) 4-Aminobutanoate <=> Succinate semialdehyde. 4-Aminobutanoate + 2-Oxoglutarate <=> Succinate semialdehyde + L-Glutamate (R01648, EC 2.6.1.19). Catalysed by 4-aminobutyrate aminotransferase / (S)-3-amino-2-methylpropionate transaminase / 5-aminovalerate transaminase: gabT (LN652_17245).
3) Succinate semialdehyde => Succinate. Succinate semialdehyde + NAD+ + H2O <=> Succinate + NADH + H+ (R00713, EC 1.2.1.16). Catalysed by succinate-semialdehyde dehydrogenase / glutarate-semialdehyde dehydrogenase: LN652_04330, LN652_17240, LN652_17865. Alternatively: Succinate semialdehyde + NADP+ + H2O <=> Succinate + NADPH + H+ (R00714, EC 1.2.1.16, 1.2.1.79). Catalysed by succinate-semialdehyde dehydrogenase / glutarate-semialdehyde dehydrogenase: LN652_04330, LN652_17240, LN652_17865.

[Further reactions]
  L-Glutamate <=> Ammonia + 2-Oxoglutarate. L-Glutamate + NAD+ + H2O <=> 2-Oxoglutarate + Ammonia + NADH + H+ (R00243, EC 1.4.1.2). Catalysed by glutamate dehydrogenase: LN652_07800.
  L-Glutamate <=> Ammonia + 2-Oxoglutarate. L-Glutamate + NADP+ + H2O <=> 2-Oxoglutarate + Ammonia + NADPH + H+ (R00248, EC 1.4.1.13). Catalysed by glutamate synthase (NADPH) large chain: gltB (LN652_01055); glutamate synthase (NADPH) small chain: LN652_01060.
  L-Glutamine + 2-Oxoglutarate => L-Glutamate. 2 L-Glutamate + NADP+ <=> L-Glutamine + 2-Oxoglutarate + NADPH + H+ (R00114, EC 1.4.1.13). Catalysed by glutamate synthase (NADPH) large chain: gltB; glutamate synthase (NADPH) small chain: LN652_01060.
  L-Glutamate => L-Glutamine. ATP + L-Glutamate + Ammonia <=> ADP + Orthophosphate + L-Glutamine (R00253, EC 6.3.1.2). Catalysed by glutamine synthetase: glnA (LN652_00435), LN652_03535, glnA (LN652_21285).
  L-Glutamine => Ammonia + L-Glutamate. L-Glutamine + H2O <=> L-Glutamate + Ammonia (R00256, EC 3.5.1.2, 6.3.5.5). Catalysed by glutaminase: LN652_21375; carbamoyl-phosphate synthase large subunit: carB (LN652_01685); carbamoyl-phosphate synthase small subunit: carA (LN652_01680); phosphoribosylformylglycinamidine synthase subunit PurQ / glutaminase: purQ (LN652_10985).
  L-Glutamine => Carbamoyl phosphate. 2 ATP + L-Glutamine + HCO3- + H2O <=> 2 ADP + Orthophosphate + L-Glutamate + Carbamoyl phosphate (R00575, EC 6.3.5.5). Catalysed by carbamoyl-phosphate synthase large subunit: carB; carbamoyl-phosphate synthase small subunit: carA.
  L-Glutamine => D-Glucosamine 6-phosphate. L-Glutamine + D-Fructose 6-phosphate <=> L-Glutamate + D-Glucosamine 6-phosphate (R00768, EC 2.6.1.16). Catalysed by glutamine---fructose-6-phosphate transaminase (isomerizing): LN652_08460, glmS (LN652_12365), glmS (LN652_17675).
  L-Glutamine => 5-Phosphoribosylamine. 5-Phosphoribosylamine + Diphosphate + L-Glutamate <=> L-Glutamine + 5-Phospho-alpha-D-ribose 1-diphosphate + H2O (R01072, EC 2.4.2.14). Catalysed by amidophosphoribosyltransferase: purF (LN652_10865).
  (S)-1-Pyrroline-5-carboxylate <=> L-Glutamate. (S)-1-Pyrroline-5-carboxylate + NAD+ + 2 H2O <=> L-Glutamate + NADH + H+ (R00707, EC 1.2.1.88). Catalysed by 1-pyrroline-5-carboxylate dehydrogenase: pruA (LN652_07815).
  (S)-1-Pyrroline-5-carboxylate <=> L-Glutamate. (S)-1-Pyrroline-5-carboxylate + NADP+ + 2 H2O <=> L-Glutamate + NADPH + H+ (R00708, EC 1.2.1.88). Catalysed by 1-pyrroline-5-carboxylate dehydrogenase: pruA.
  L-Alanine <=> Pyruvate. L-Alanine + 2-Oxoglutarate <=> Pyruvate + L-Glutamate (R00258, EC 2.6.1.2). Catalysed by alanine-synthesizing transaminase: LN652_13090.
  Pyruvate => L-Alanine. L-Alanine + NAD+ + H2O <=> Pyruvate + Ammonia + NADH + H+ (R00396, EC 1.4.1.1). Catalysed by alanine dehydrogenase: ald (LN652_03245).
  L-Alanine => Pyruvate. L-Alanine + Glyoxylate <=> Pyruvate + Glycine (R00369, EC 2.6.1.44). Catalysed by alanine-glyoxylate transaminase / serine-glyoxylate transaminase / serine-pyruvate transaminase: LN652_05940.
  L-Aspartate => Oxaloacetate. L-Aspartate + H2O + Oxygen <=> Oxaloacetate + Ammonia + Hydrogen peroxide (R00357, EC 1.4.3.16). Catalysed by L-aspartate oxidase: LN652_15810.
  L-Aspartate <=> L-Asparagine. ATP + L-Aspartate + L-Glutamine + H2O <=> AMP + Diphosphate + L-Asparagine + L-Glutamate (R00578, EC 6.3.5.4). Catalysed by asparagine synthase (glutamine-hydrolysing): asnB (LN652_08855).
  L-Aspartate => N6-(1,2-Dicarboxyethyl)-AMP. GTP + IMP + L-Aspartate <=> GDP + Orthophosphate + N6-(1,2-Dicarboxyethyl)-AMP (R01135, EC 6.3.4.4). Catalysed by adenylosuccinate synthase: LN652_11095.
  N6-(1,2-Dicarboxyethyl)-AMP => Fumarate. N6-(1,2-Dicarboxyethyl)-AMP <=> Fumarate + AMP (R01083, EC 4.3.2.2). Catalysed by adenylosuccinate lyase: purB (LN652_11085).
  L-Aspartate => N-Carbamoyl-L-aspartate. Carbamoyl phosphate + L-Aspartate <=> Orthophosphate + N-Carbamoyl-L-aspartate (R01397, EC 2.1.3.2). Catalysed by aspartate carbamoyltransferase catalytic subunit: LN652_01645.
  L-Aspartate => N-(L-Arginino)succinate. ATP + L-Citrulline + L-Aspartate <=> AMP + Diphosphate + N-(L-Arginino)succinate (R01954, EC 6.3.4.5). Catalysed by argininosuccinate synthase: argG (LN652_03350).
  N-(L-Arginino)succinate => Fumarate. N-(L-Arginino)succinate <=> Fumarate + L-Arginine (R01086, EC 4.3.2.1). Catalysed by argininosuccinate lyase: argH (LN652_03330).
